A KEGG organism pathway
Organism: Sphingomonas bisphenolicum (Prokaryotes > Bacteria > Alphaproteobacteria > Sphingomonas)
Genes are placed on KEGG's reference pathway by orthology. The organism may not use every step.

Interactions and regulation (reference wiring, genes placed by orthology)
* Key: -> activation, -| inhibition, => induced expression, =| repressed expression, --- binding, -+- dissociation, ..> indirect effect, -/- lost interaction, ... state change.
* dnaA => dnaB
* lon -| SBA_ch1_35930 [ccrM]
* the complex of clpP + clpX -| ctrA
* the complex of clpP + clpX -| SBA_ch1_12580 [cpdR]
* ctrA => divK; SBA_ch1_34960 [ftsQ]; SBA_ch1_34940 [ftsZ]; ftsA; SBA_ch1_35020 [ftsW]; murG; SBA_ch1_35930 [ccrM]; SBA_ch1_17260 [flp]/SBA_ch1_17270 [flp]
* divK -| SBA_ch1_03680 [cckA]
* SBA_ch1_03680 [cckA] -> SBA_ch1_25770 [chpT] (phosphorylation)
* SBA_ch1_25770 [chpT] -> ctrA (phosphorylation)
* SBA_ch1_25770 [chpT] -| SBA_ch1_12580 [cpdR] (phosphorylation)

Genes
* lon (SBA_ch1_29480): Lon protease [K01338; EC 3.4.21.53]
* clpP (SBA_ch1_25870): ATP-dependent Clp protease proteolytic subunit [K01358; EC 3.4.21.92]
* dnaA (SBA_ch1_12910): chromosomal replication initiator protein DnaA [K02313]
* dnaB (SBA_ch1_32060): replicative DNA helicase [K02314; EC 5.6.2.3]
* murG (SBA_ch1_35010): UDP-N-acetylglucosamine--N-acetylmuramyl-(pentapeptide) pyrophosphoryl-undecaprenol N-acetylglucosamine transferase [K02563; EC 2.4.1.227]
* SBA_ch1_17260: pilin [K02651]
* SBA_ch1_17270: hypothetical protein [K02651]
* SBA_ch1_34940: hypothetical protein [K03531]
* clpX (SBA_ch1_25860): ATP-dependent Clp protease ATP-binding subunit ClpX [K03544]
* SBA_ch1_35020: cell division protein FtsW [K03588; EC 2.4.99.28]
* SBA_ch1_34960: hypothetical protein [K03589]
* ftsA (SBA_ch1_34950): cell division protein FtsA [K03590]
* divK (SBA_ch1_08470): response regulator [K11443]
* SBA_ch1_17140: putative zinc metalloprotease [K11749; EC 3.4.24.-]
* SBA_ch1_35930: methyltransferase [K13581; EC 2.1.1.72]
* ctrA (SBA_ch1_32190): DNA-binding response regulator [K13584]
* SBA_ch1_03680: hypothetical protein [K13587; EC 2.7.13.3]
* SBA_ch1_25770: histidine phosphotransferase [K13588]
* SBA_ch1_12580: response regulator [K13589]

This pathway is Cell cycle - Caulobacter - Sphingomonas bisphenolicum.
KEGG pathway sbin04112
Class: Cellular Processes > Cell growth and death
